Target: Bcas1
Organism: Mus musculus (translated from human by orthology)
Identifier: Q80YN3
Protein name: Breast carcinoma-amplified sequence 1 homolog

Regulation collected from pathway and interaction resources:
- Ar (Androgen receptor) regulates transcription of Bcas1 [HTRIdb; PMID 20610535]
- Esr1 (Estrogen receptor) regulates transcription of Bcas1 [HTRIdb, PAZAR, ReMap, DoRothEA confidence B; PMID 18414489]
- Binding partners, no direction known: Dynll1 [HINT, HPRD, LMPID, Lit-BM-17, SPIKE; PMID 11148209, 17353931, 21533121, 17145710]